Pathway: Vasopressin-regulated water reabsorption - Petaurus breviceps papuanus (sugar glider)
KEGG pathway pbrv04962
Organism: Petaurus breviceps papuanus (sugar glider) (Eukaryotes > Animals > Mammals > other Metatheria)
Genes are placed on KEGG's reference pathway by orthology. The organism may not use every step.
Class: Organismal Systems > Excretory system

## Interactions and regulation (reference wiring, genes placed by orthology)
- Key: -> activation, -| inhibition, => induced expression, =| repressed expression, --- binding, -+- dissociation, ..> indirect effect, -/- lost interaction, ... state change.
- VAMP2/VAMP1 --- STX4
- 138150953 [AVP] -> AVPR2
- AVPR2 -> GNAS
- GNAS -> ADCY3/ADCY9
- ADCY3/ADCY9 -> 3',5'-Cyclic AMP
- 3',5'-Cyclic AMP -> PRKACA/PRKACB
- PRKACA/PRKACB -> ARHGDIA/ARHGDIB/ARHGDIG; CREB1 group (CREB1, CREB3L4, CREB3L3, CREB3L2, CREB3, CREB3L1, CREB5)
- PRKACA/PRKACB -> AQP2 (phosphorylation)
- CREB1 group => AQP2

## Genes
- AVPR2 (138177317): arginine vasopressin receptor 2 [K04228]
- PRKACA (138157385): (RefSeq) cAMP-dependent protein kinase catalytic subunit alpha isoform X1 [K04345; EC 2.7.11.11]
- PRKACB (138166178): (RefSeq) cAMP-dependent protein kinase catalytic subunit beta isoform X1 [K04345; EC 2.7.11.11]
- GNAS (138149458): guanine nucleotide-binding protein G(s) subunit alpha [K04632]
- DCTN1 (138149117): dynactin 1 [K04648]
- 138150953: arginine vasopressin [K05242]
- CREB1 (138151693): cyclic AMP-responsive element-binding protein 1 [K05870]
- 138152432: vesicle-fusing ATPase [K06027; EC 3.6.4.6]
- RAB5A (138161673): Ras-related protein Rab-5A [K07887]
- RAB5B (138154340): Ras-related protein Rab-5B [K07888]
- RAB5C (138145971): Ras-related protein Rab-5C [K07889]
- RAB11A (138169112): Ras-related protein Rab-11A [K07904]
- RAB11B (138168960): Ras-related protein Rab-11B [K07905]
- ADCY3 (138149093): adenylate cyclase 3 [K08043; EC 4.6.1.1]
- ADCY9 (138175939): adenylate cyclase 9 [K08049; EC 4.6.1.1]
- CREB5 (138161749): cyclic AMP-responsive element-binding protein 5 [K09047]
- CREB3L4 (138153782): cyclic AMP-responsive element-binding protein 3 [K09048]
- CREB3L3 (138160152): cyclic AMP-responsive element-binding protein 3 [K09048]
- CREB3L2 (138160382): cyclic AMP-responsive element-binding protein 3 [K09048]
- CREB3 (138162024): cyclic AMP-responsive element-binding protein 3 [K09048]
- CREB3L1 (138163876): cyclic AMP-responsive element-binding protein 3 [K09048]
- AQP2 (138164654): aquaporin-2 [K09865]
- 138156084: aquaporin-4 [K09866]
- AQP4 (138170477): aquaporin-4 [K09866]
- AQP3 (138161124): aquaporin-3 [K09876]
- DYNC1H1 (138174052): dynein cytoplasmic 1 heavy chain [K10413]
- DYNC2H1 (138155090): dynein cytoplasmic 2 heavy chain [K10414]
- DYNC1I2 (138155051): dynein cytoplasmic 1 intermediate chain [K10415]
- DYNC1I1 (138165987): dynein cytoplasmic 1 intermediate chain [K10415]
- DYNC2LI1 (138148788): dynein cytoplasmic 2 light intermediate chain [K10417]
- 138143361: dynein light chain 1, cytoplasmic-like [K10418]
- 138143548: dynein light chain 1, cytoplasmic-like [K10418]
- 138153119: dynein light chain 1, cytoplasmic-like [K10418]
- DCTN2 (138155141): dynactin 2 [K10424]
- DCTN4 (138172771): dynactin 4 [K10426]
- DCTN5 (138162322): dynactin 5 [K10427]
- DCTN6 (138174609): dynactin 6 [K10428]
- ARHGDIA (138142930): Rho GDP-dissociation inhibitor [K12462]
- ARHGDIB (138175652): Rho GDP-dissociation inhibitor [K12462]
- ARHGDIG (138176857): Rho GDP-dissociation inhibitor [K12462]
- STX4 (138158575): syntaxin 4 [K13502]
- VAMP2 (138173996): vesicle-associated membrane protein 2 [K13504]
- VAMP1 (138175623): vesicle-associated membrane protein 2 [K13504]
